Organism: Sphingomonas sanxanigenens DSM 19645 = NX02. Proteins placed by automatic annotation (unreviewed entries).

Member: phosphoenolpyruvate carboxykinase (GTP) (EC 4.1.1.32). Genes: pckG (NX02_07665, W0AAB0)
  oxaloacetate + GTP = phosphoenolpyruvate + GDP + CO2 [RHEA:10388]
Member: pyruvate, water dikinase (EC 2.7.9.2). Genes: NX02_01935 (W0A747)
  pyruvate + ATP + H2O = phosphoenolpyruvate + AMP + phosphate + 2 H(+) [RHEA:11364]
Member: glucose-6-phosphate isomerase (EC 5.3.1.9). Genes: pgi (NX02_13330, W0ACT5)
  alpha-D-glucose 6-phosphate = beta-D-fructose 6-phosphate [RHEA:11816]
Member: triose-phosphate isomerase (EC 5.3.1.1). Genes: tpiA (NX02_17755, W0AHU6)
  D-glyceraldehyde 3-phosphate = dihydroxyacetone phosphate [RHEA:18585]
Member: phosphoenolpyruvate carboxykinase (ATP) (EC 4.1.1.49). Genes: pckA (NX02_12430, W0ACC7)
  oxaloacetate + ATP = phosphoenolpyruvate + ADP + CO2 [RHEA:18617]

Pathway: gluconeogenesis (carbohydrate biosynthesis) in Sphingomonas sanxanigenens DSM 19645 = NX02.
